Organism: Homo sapiens

Components:
GPR17 (Uracil nucleotide/cysteinyl leukotriene receptor, UniProt Q13304)
DOP1A (Protein DOP1A, UniProt Q5JWR5)
ARMC9 (LisH domain-containing protein ARMC9, UniProt Q7Z3E5)

hu.MAP: huMAP3_07612.1
Evidence: machine learning method evidence used in automatic assertion (ECO:0008004)

Complex: Predicted complex ARMC9-DOP1A-GPR17
Complex Portal accession: CPX-21360